Ergosterol biosynthesis in Rhynchosporium secalis

Class: Steroid metabolism. Proteins placed by automatic annotation (unreviewed entries).

Other members. Genes: RSE6_04442 (A0A1E1M5B2)
